Solute transport > carrier-mediated transport > MFS superfamily > NRT1/PTR anion transporter
Galdieria sulphuraria, MapMan bin assignment (Mercator4 X4, Ensembl Plants 39)

Identifier: 24.2.2.9
Parent bin: Solute transport > carrier-mediated transport > MFS superfamily

Genes assigned to this bin (1):
- Gasu_02520 (proton-dependent oligopeptide transporter, POT family)
